Organism: Streptomyces corchorusii. Proteins placed by automatic annotation (unreviewed entries).

Member: D-alanine--D-alanine ligase (EC 6.3.2.4). Genes: ddl (AQJ11_21900, A0A101Q8N7)
  2 D-alanine + ATP = D-alanyl-D-alanine + ADP + phosphate + H(+) [RHEA:11224]
Member: UDP-N-acetylmuramate dehydrogenase (EC 1.3.1.98). Genes: murB (AQJ11_12300, A0A101QIH2)
  UDP-N-acetyl-alpha-D-muramate + NADP(+) = UDP-N-acetyl-3-O-(1-carboxyvinyl)-alpha-D-glucosamine + NADPH + H(+) [RHEA:12248]
Member: UDP-N-acetylmuramoyl-L-alanine--D-glutamate ligase (EC 6.3.2.9). Genes: murD (AQJ11_19540, A0A101Q9B6)
  UDP-N-acetyl-alpha-D-muramoyl-L-alanine + D-glutamate + ATP = UDP-N-acetyl-alpha-D-muramoyl-L-alanyl-D-glutamate + ADP + phosphate + H(+) [RHEA:16429]
Member: UDP-N-acetylglucosamine 1-carboxyvinyltransferase (EC 2.5.1.7). Genes: murA (AQJ11_00305, A0A101QMW0)
  phosphoenolpyruvate + UDP-N-acetyl-alpha-D-glucosamine = UDP-N-acetyl-3-O-(1-carboxyvinyl)-alpha-D-glucosamine + phosphate [RHEA:18681]
Member: UDP-N-acetylmuramate--L-alanine ligase (EC 6.3.2.8). Genes: murC (AQJ11_27350, A0A117QD18)
  UDP-N-acetyl-alpha-D-muramate + L-alanine + ATP = UDP-N-acetyl-alpha-D-muramoyl-L-alanine + ADP + phosphate + H(+) [RHEA:23372]
Member: UDP-N-acetylmuramoyl-L-alanyl-D-glutamate--2,6-diaminopimelate ligase (EC 6.3.2.13). Genes: murE (AQJ11_19525, A0A117QFJ8)
  UDP-N-acetyl-alpha-D-muramoyl-L-alanyl-D-glutamate + meso-2,6-diaminopimelate + ATP = UDP-N-acetyl-alpha-D-muramoyl-L-alanyl-gamma-D-glutamyl-meso-2,6-diaminopimelate + ADP + phosphate + H(+) [RHEA:23676]
Member: UDP-N-acetylmuramoyl-tripeptide--D-alanyl-D-alanine ligase (EC 6.3.2.10). Genes: murF (AQJ11_44150, A0A101PNY1), murF (AQJ11_37925, A0A101PTZ9), murF (AQJ11_19530, A0A101Q9C7)
  D-alanyl-D-alanine + UDP-N-acetyl-alpha-D-muramoyl-L-alanyl-gamma-D-glutamyl-meso-2,6-diaminopimelate + ATP = UDP-N-acetyl-alpha-D-muramoyl-L-alanyl-gamma-D-glutamyl-meso-2,6-diaminopimeloyl-D-alanyl-D-alanine + ADP + phosphate + H(+) [RHEA:28374]
Member: phospho-N-acetylmuramoyl-pentapeptide-transferase (EC 2.7.8.13). Genes: mraY (AQJ11_19535, A0A117QFR8)
  UDP-N-acetyl-alpha-D-muramoyl-L-alanyl-gamma-D-glutamyl-meso-2,6-diaminopimeloyl-D-alanyl-D-alanine + di-trans,octa-cis-undecaprenyl phosphate = di-trans,octa-cis-undecaprenyl diphospho-N-acetyl-alpha-D-muramoyl-L-alanyl-D-glutamyl-meso-2,6-diaminopimeloyl-D-alanyl-D-alanine + UMP [RHEA:28386]
Member: undecaprenyldiphospho-muramoylpentapeptide beta-N-acetylglucosaminyltransferase (EC 2.4.1.227). Genes: murG (AQJ11_19550, A0A101Q8T1)
  di-trans,octa-cis-undecaprenyl diphospho-N-acetyl-alpha-D-muramoyl-L-alanyl-D-glutamyl-meso-2,6-diaminopimeloyl-D-alanyl-D-alanine + UDP-N-acetyl-alpha-D-glucosamine = di-trans,octa-cis-undecaprenyl diphospho-[N-acetyl-alpha-D-glucosaminyl-(1->4)]-N-acetyl-alpha-D-muramoyl-L-alanyl-D-glutamyl-meso-2,6-diaminopimeloyl-D-alanyl-D-alanine + UDP + H(+) [RHEA:31227]
Member: lipid II isoglutaminyl synthase (glutamine-hydrolyzing) (EC 6.3.5.13); glutaminase (EC 3.5.1.2). Genes: gatD (AQJ11_32185, A0A117QBN0)
  beta-D-GlcNAc-(1->4)-Mur2Ac(oyl-L-Ala-gamma-D-Glu-L-Lys-D-Ala-D-Ala)-di-trans,octa-cis-undecaprenyl diphosphate + L-glutamine + ATP + H2O = beta-D-GlcNAc-(1->4)-Mur2Ac(oyl-L-Ala-D-isoglutaminyl-L-Lys-D-Ala-D-Ala)-di-trans,octa-cis-undecaprenyl diphosphate + L-glutamate + ADP + phosphate + H(+) [RHEA:57928]
  L-glutamine + H2O = L-glutamate + NH4(+) [RHEA:15889]
Member: lipid II isoglutaminyl synthase (glutamine-hydrolyzing) (EC 6.3.5.13). Genes: murT (AQJ11_32190, A0A101PXC4)
  beta-D-GlcNAc-(1->4)-Mur2Ac(oyl-L-Ala-gamma-D-Glu-L-Lys-D-Ala-D-Ala)-di-trans,octa-cis-undecaprenyl diphosphate + L-glutamine + ATP + H2O = beta-D-GlcNAc-(1->4)-Mur2Ac(oyl-L-Ala-D-isoglutaminyl-L-Lys-D-Ala-D-Ala)-di-trans,octa-cis-undecaprenyl diphosphate + L-glutamate + ADP + phosphate + H(+) [RHEA:57928]
  beta-D-GlcNAc-(1->4)-Mur2Ac(oyl-L-Ala-gamma-D-Glu-L-Lys-D-Ala-D-Ala)-di-trans,octa-cis-undecaprenyl diphosphate + ATP = beta-D-GlcNAc-(1->4)-Mur2Ac(oyl-L-Ala-gamma-D-O-P-Glu-L-Lys-D-Ala-D-Ala)-di-trans,octa-cis-undecaprenyl diphosphate + ADP [RHEA:59488]
  beta-D-GlcNAc-(1->4)-Mur2Ac(oyl-L-Ala-gamma-D-O-P-Glu-L-Lys-D-Ala-D-Ala)-di-trans,octa-cis-undecaprenyl diphosphate + NH4(+) = beta-D-GlcNAc-(1->4)-Mur2Ac(oyl-L-Ala-D-isoglutaminyl-L-Lys-D-Ala-D-Ala)-di-trans,octa-cis-undecaprenyl diphosphate + phosphate + H(+) [RHEA:57932]
Other members. Genes: AQJ11_29845 (A0A101PZ86), AQJ11_22600 (A0A101Q720), AQJ11_22605 (A0A101Q791), AQJ11_19205 (A0A101Q996), AQJ11_10880 (A0A101QJ26), AQJ11_11185 (A0A101QJ33), AQJ11_08970 (A0A101QJY8), AQJ11_26855 (A0A117QDG1)

Pathway: peptidoglycan biosynthesis (cell wall biogenesis) in Streptomyces corchorusii.
